Organism: Rubripirellula lacrimiformis. Proteins placed by automatic annotation (unreviewed entries).

Sub-pathway: D-glyceraldehyde 3-phosphate and acetaldehyde from 2-deoxy-alpha-D-ribose 1-phosphate
Step 2 of 2: deoxyribose-phosphate aldolase (EC 4.1.2.4). Genes: deoC1_1 (K227x_29210, A0A517NBL3), deoC1_2 (K227x_61740, A0A517NKU3)
  2-deoxy-D-ribose 5-phosphate = D-glyceraldehyde 3-phosphate + acetaldehyde [RHEA:12821]

Pathway: 2-deoxy-D-ribose 1-phosphate degradation (carbohydrate degradation) in Rubripirellula lacrimiformis.
